One subsystem of EMBL GEMs Loktanella koreensis DSM 17925, a genome-scale metabolic model of Loktanella koreensis DSM 17925: 58 reactions and 33 genes.
The model file names no subsystems; reactions are grouped by the subsystem or pathway that their identifiers have in BiGG, VMH, KEGG or MetaCyc, so a group may be only a fragment of its pathway.

1. Acetyl-CoA acyltransferase (hexadecanoyl-CoA), (r)
   3-Oxooctadecanoyl-CoA + CoA ⇌ Acetyl-CoA + Palmitoyl-CoA (n-C16:0CoA)  (cytosol)
   Genes: WP_089989752.1

2. Acetyl-CoA C-acetyltransferase, EC 2.3.1.9
   2 Acetyl-CoA ⇌ Acetoacetyl-CoA + CoA  (cytosol)
   Genes: WP_089989752.1 or WP_089995581.1 or WP_089996973.1

3. 3-hydroxyacyl-CoA dehydrogenase (acetoacetyl-CoA), EC 1.1.1.35
   Acetoacetyl-CoA + H+ + NADH ⇌ (S)-3-Hydroxybutanoyl-CoA + NAD+  (cytosol)
   Genes: WP_089993085.1 or WP_089997128.1

4. 3-hydroxyacyl-CoA dehydratase (3-hydroxybutanoyl-CoA), EC 4.2.1.55
   (S)-3-Hydroxybutanoyl-CoA ⇌ Crotonoyl-CoA + H2O  (cytosol)
   Genes: WP_089989605.1 or WP_089991233.1 or WP_089995956.1

5. Acyl-CoA dehydrogenase (butanoyl-CoA), EC 1.3.99.3
   Butanoyl-CoA + FAD ⇌ Crotonoyl-CoA + FADH2  (cytosol)
   Genes: WP_089989763.1 or WP_089991774.1 or WP_089997179.1

6. 3-hydroxyacyl-CoA dehydrogenase (acetoacetyl-CoA), EC 1.1.1.35
   (S)-3-Hydroxybutanoyl-CoA + NAD+ → Acetoacetyl-CoA + H+ + NADH  (cytosol)
   Genes: WP_089993321.1

7. 3-ketoacyl-CoA thiolase, EC 2.3.1.9
   Acetoacetyl-CoA + CoA → 2 Acetyl-CoA  (cytosol)
   Genes: WP_089997027.1

8. Acetyl-CoA C-acyltransferase (butanoyl-CoA) (r), EC 2.3.1.9
   Acetyl-CoA + Butanoyl-CoA ⇌ 3-Oxohexanoyl-CoA + CoA  (cytosol)
   Genes: WP_089989752.1 or WP_089995581.1

9. 3-hydroxyacyl-CoA dehydrogenase (3-oxohexanoyl-CoA), EC 1.1.1.35
   3-Oxohexanoyl-CoA + H+ + NADH ⇌ (S)-3-Hydroxyhexanoyl-CoA + NAD+  (cytosol)
   Genes: WP_089993085.1 or WP_089997128.1

10. 3-hydroxyacyl-CoA dehydratase (3-hydroxyhexanoyl-CoA), EC 4.2.1.74
   (S)-3-Hydroxyhexanoyl-CoA ⇌ H2O + Trans-Hex-2-enoyl-CoA  (cytosol)
   Genes: WP_089989605.1 or WP_089991233.1 or WP_089995956.1 or WP_089996920.1

11. Acyl-CoA dehydrogenase (hexanoyl-CoA), EC 1.3.99.3
   FAD + Hexanoyl-CoA (n-C6:0CoA) ⇌ FADH2 + Trans-Hex-2-enoyl-CoA  (cytosol)
   Genes: WP_089989763.1 or WP_089991774.1 or WP_089997179.1

12. 3-hydroxyacyl-CoA dehydrogenase (3-oxohexanoyl-CoA), EC 1.1.1.35
   (S)-3-Hydroxyhexanoyl-CoA + NAD+ → 3-Oxohexanoyl-CoA + H+ + NADH  (cytosol)
   Genes: WP_089993321.1

13. Acetyl-CoA C-acyltransferase (hexanoyl-CoA) (r), EC 2.3.1.9
   Acetyl-CoA + Hexanoyl-CoA (n-C6:0CoA) ⇌ 3-Oxooctanoyl-CoA + CoA  (cytosol)
   Genes: WP_089989752.1

14. 3-hydroxyacyl-CoA dehydrogenase (3-oxooctanoyl-CoA), EC 1.1.1.35
   3-Oxooctanoyl-CoA + H+ + NADH ⇌ (S)-3-Hydroxyoctanoyl-CoA + NAD+  (cytosol)
   Genes: WP_089993085.1 or WP_089997128.1

15. 3-hydroxyacyl-CoA dehydratase (3-hydroxyoctanoyl-CoA), EC 4.2.1.74
   (S)-3-Hydroxyoctanoyl-CoA ⇌ H2O + Trans-Oct-2-enoyl-CoA  (cytosol)
   Genes: WP_089989605.1 or WP_089991233.1 or WP_089995956.1 or WP_089996920.1

16. Acyl-CoA dehydrogenase (octanoyl-CoA), EC 1.3.99.3
   FAD + Octanoyl-CoA (n-C8:0CoA) ⇌ FADH2 + Trans-Oct-2-enoyl-CoA  (cytosol)
   Genes: WP_089989763.1 or WP_089991774.1 or WP_089997179.1

17. 3-hydroxyacyl-CoA dehydrogenase (3-oxooctanoyl-CoA), EC 1.1.1.35
   (S)-3-Hydroxyoctanoyl-CoA + NAD+ → 3-Oxooctanoyl-CoA + H+ + NADH  (cytosol)
   Genes: WP_089993321.1

18. Acetyl-CoA C-acyltransferase (octanoyl-CoA) (r), EC 2.3.1.9
   Acetyl-CoA + Octanoyl-CoA (n-C8:0CoA) ⇌ 3-Oxodecanoyl-CoA + CoA  (cytosol)
   Genes: WP_089989752.1

19. 3-hydroxyacyl-CoA dehydrogenase (3-oxodecanoyl-CoA), EC 1.1.1.35
   3-Oxodecanoyl-CoA + H+ + NADH ⇌ (S)-3-Hydroxydecanoyl-CoA + NAD+  (cytosol)
   Genes: WP_089993085.1 or WP_089997128.1

20. 3-hydroxyacyl-CoA dehydratase (3-hydroxydecanoyl-CoA), EC 4.2.1.74
   (S)-3-Hydroxydecanoyl-CoA ⇌ Trans-Dec-2-enoyl-CoA + H2O  (cytosol)
   Genes: WP_089989605.1 or WP_089991233.1 or WP_089995956.1 or WP_089996920.1

21. Acyl-CoA dehydrogenase (decanoyl-CoA), EC 1.3.99.3
   Decanoyl-CoA (n-C10:0CoA) + FAD ⇌ Trans-Dec-2-enoyl-CoA + FADH2  (cytosol)
   Genes: WP_089989763.1 or WP_089991774.1 or WP_089997179.1

22. 3-hydroxyacyl-CoA dehydrogenase (3-oxodecanoyl-CoA), EC 1.1.1.35
   (S)-3-Hydroxydecanoyl-CoA + NAD+ → 3-Oxodecanoyl-CoA + H+ + NADH  (cytosol)
   Genes: WP_089993321.1

23. Acetyl-CoA C-acyltransferase (dodecanoyl-CoA) (r), EC 2.3.1.9
   Acetyl-CoA + Dodecanoyl-CoA (n-C12:0CoA) ⇌ 3-Oxotetradecanoyl-CoA + CoA  (cytosol)
   Genes: WP_089989752.1

24. 3-hydroxyacyl-CoA dehydrogenase (3-oxotetradecanoyl-CoA), EC 1.1.1.35
   3-Oxotetradecanoyl-CoA + H+ + NADH ⇌ (S)-3-Hydroxytetradecanoyl-CoA + NAD+  (cytosol)
   Genes: WP_089993085.1 or WP_089997128.1

25. 3-hydroxyacyl-CoA dehydratase (3-hydroxytetradecanoyl-CoA), EC 4.2.1.74
   (S)-3-Hydroxytetradecanoyl-CoA ⇌ H2O + Trans-Tetradec-2-enoyl-CoA  (cytosol)
   Genes: WP_089989605.1 or WP_089991233.1 or WP_089995956.1 or WP_089996920.1

26. Acyl-CoA dehydrogenase (tetradecanoyl-CoA), EC 1.3.99.3
   FAD + Tetradecanoyl-CoA (n-C14:0CoA) ⇌ FADH2 + Trans-Tetradec-2-enoyl-CoA  (cytosol)
   Genes: WP_089989763.1 or WP_089991774.1 or WP_089997179.1

27. 3-cis-2-trans-enoyl-CoA isomerase, EC 5.3.3.8
   Tetradecenoyl-CoA (n-C14:1CoA) ⇌ Trans-Tetradec-2-enoyl-CoA  (cytosol)
   Genes: WP_089989605.1 or WP_089991233.1

28. 3-hydroxyacyl-CoA dehydrogenase (3-oxotetradecanoyl-CoA), EC 1.1.1.35
   (S)-3-Hydroxytetradecanoyl-CoA + NAD+ → 3-Oxotetradecanoyl-CoA + H+ + NADH  (cytosol)
   Genes: WP_089993321.1

29. Acetyl-CoA C-acyltransferase (tetradecanoyl-CoA) (r), EC 2.3.1.9
   Acetyl-CoA + Tetradecanoyl-CoA (n-C14:0CoA) ⇌ 3-Oxohexadecanoyl-CoA + CoA  (cytosol)
   Genes: WP_089989752.1

30. 3-hydroxyacyl-CoA dehydrogenase (3-oxohexadecanoyl-CoA), EC 1.1.1.35
   3-Oxohexadecanoyl-CoA + H+ + NADH ⇌ (S)-3-Hydroxyhexadecanoyl-CoA + NAD+  (cytosol)
   Genes: WP_089993085.1 or WP_089997128.1

31. 3-hydroxyacyl-CoA dehydratase (3-hydroxyhexadecanoyl-CoA), EC 4.2.1.74
   (S)-3-Hydroxyhexadecanoyl-CoA ⇌ H2O + Trans-Hexadec-2-enoyl-CoA  (cytosol)
   Genes: WP_089989605.1 or WP_089991233.1 or WP_089995956.1 or WP_089996920.1

32. Acyl-CoA dehydrogenase (hexadecanoyl-CoA), EC 1.3.99.3
   FAD + Palmitoyl-CoA (n-C16:0CoA) ⇌ FADH2 + Trans-Hexadec-2-enoyl-CoA  (cytosol)
   Genes: WP_089989763.1 or WP_089991774.1 or WP_089997179.1

33. 3-cis-2-trans-enoyl-CoA isomerase, EC 5.3.3.8
   Hexadecenoyl-CoA (n-C16:1CoA) ⇌ Trans-Hexadec-2-enoyl-CoA  (cytosol)
   Genes: WP_089989605.1 or WP_089991233.1

34. 3-hydroxyacyl-CoA dehydrogenase (3-oxohexadecanoyl-CoA), EC 1.1.1.35
   (S)-3-Hydroxyhexadecanoyl-CoA + NAD+ → 3-Oxohexadecanoyl-CoA + H+ + NADH  (cytosol)
   Genes: WP_089993321.1

35. Acetyl-CoA carboxylase, EC 6.4.1.2
   Acetyl-CoA + ATP + Bicarbonate → ADP + H+ + Malonyl-CoA + Phosphate  (cytosol)
   Genes: WP_089992401.1 and WP_089992404.1 and WP_089995524.1 and WP_089997148.1

36. Malonyl-CoA-ACP transacylase, EC 2.3.1.86
   Acyl carrier protein + Malonyl-CoA ⇌ CoA + Malonyl-[acyl-carrier protein]  (cytosol)
   Genes: WP_089994487.1

37. Fatty acid biosynthesis (n-C12:0)
   Acetoacetyl-ACP + 14 H+ + 4 Malonyl-[acyl-carrier protein] + 10 NADPH → 4 Acyl carrier protein + 4 CO2 + Dodecanoyl-ACP (n-C12:0ACP) + 5 H2O + 10 NADP+  (cytosol)
   Genes: (WP_089990492.1 and WP_089990501.1 and WP_089991648.1 and WP_089993703.1) or (WP_089990492.1 and WP_089990501.1 and WP_089991648.1 and WP_089994538.1) or (WP_089990492.1 and WP_089991648.1 and WP_089993703.1 and WP_089993708.1) or (WP_089990492.1 and WP_089991648.1 and WP_089993708.1 and WP_089994538.1)

38. Acetyl-CoA ACP transacylase, EC 2.3.1.86
   Acyl carrier protein + Acetyl-CoA ⇌ Acetyl-ACP + CoA  (cytosol)
   Genes: WP_089989543.1 or WP_089990501.1 or WP_089990716.1 or WP_089993708.1 or (WP_089990495.1 and WP_089990716.1)

39. Beta-ketoacyl-ACP synthase, EC 2.3.1.86
   Acetyl-ACP + H+ + Malonyl-[acyl-carrier protein] → Acyl carrier protein + Acetoacetyl-ACP + CO2  (cytosol)
   Genes: WP_089989543.1 or WP_089990501.1 or WP_089990716.1 or WP_089990834.1 or WP_089993708.1 or (WP_089990716.1 and WP_089990834.1)

40. Fatty acid biosynthesis (n-C14:0)
   Acetoacetyl-ACP + 17 H+ + 5 Malonyl-[acyl-carrier protein] + 12 NADPH → 5 Acyl carrier protein + 5 CO2 + 6 H2O + Myristoyl-ACP (n-C14:0ACP) + 12 NADP+  (cytosol)
   Genes: (WP_089990492.1 and WP_089990501.1 and WP_089991648.1 and WP_089993703.1) or (WP_089990492.1 and WP_089990501.1 and WP_089991648.1 and WP_089994538.1) or (WP_089990492.1 and WP_089991648.1 and WP_089993703.1 and WP_089993708.1) or (WP_089990492.1 and WP_089991648.1 and WP_089993708.1 and WP_089994538.1)

41. Fatty acid biosynthesis (n-C14:1)
   Acetoacetyl-ACP + 16 H+ + 5 Malonyl-[acyl-carrier protein] + 11 NADPH → 5 Acyl carrier protein + 5 CO2 + 6 H2O + 11 NADP+ + Cis-tetradec-7-enoyl-[acyl-carrier protein] (n-C14:1)  (cytosol)
   Genes: WP_089990492.1 and WP_089991648.1 and WP_089993703.1 and WP_089993708.1 and WP_089994538.1

42. Fatty acid biosynthesis (n-C16:0)
   Acetoacetyl-ACP + 20 H+ + 6 Malonyl-[acyl-carrier protein] + 14 NADPH → 6 Acyl carrier protein + 6 CO2 + 7 H2O + 14 NADP+ + Palmitoyl-ACP (n-C16:0ACP)  (cytosol)
   Genes: (WP_089990492.1 and WP_089990501.1 and WP_089991648.1 and WP_089993703.1) or (WP_089990492.1 and WP_089990501.1 and WP_089991648.1 and WP_089994538.1) or (WP_089990492.1 and WP_089991648.1 and WP_089993703.1 and WP_089993708.1) or (WP_089990492.1 and WP_089991648.1 and WP_089993708.1 and WP_089994538.1)

43. Fatty acid biosynthesis (n-C16:1)
   Acetoacetyl-ACP + 19 H+ + 6 Malonyl-[acyl-carrier protein] + 13 NADPH → 6 Acyl carrier protein + 6 CO2 + 7 H2O + Cis-hexadec-9-enoyl-[acyl-carrier protein] (n-C16:1) + 13 NADP+  (cytosol)
   Genes: WP_089990492.1 and WP_089991648.1 and WP_089993703.1 and WP_089993708.1 and WP_089994538.1

44. Fatty acid biosynthesis (n-C18:1)
   Acetoacetyl-ACP + 22 H+ + 7 Malonyl-[acyl-carrier protein] + 15 NADPH → 7 Acyl carrier protein + 7 CO2 + 8 H2O + 15 NADP+ + Cis-octadec-11-enoyl-[acyl-carrier protein] (n-C18:1)  (cytosol)
   Genes: WP_089990492.1 and WP_089990501.1 and WP_089991648.1 and WP_089993703.1 and WP_089993708.1 and WP_089994538.1

45. 3-hydroxy-myristoyl-ACP synthesis
   Dodecanoyl-ACP (n-C12:0ACP) + 2 H+ + Malonyl-[acyl-carrier protein] + NADPH → (R)-3-Hydroxytetradecanoyl-[acyl-carrier protein] + Acyl carrier protein + CO2 + NADP+  (cytosol)
   Genes: (WP_089990492.1 and WP_089990501.1) or (WP_089990492.1 and WP_089993708.1) or (WP_089990716.1 and WP_089990834.1 and WP_089994079.1) or (WP_089990716.1 and WP_089990834.1 and WP_089994186.1) or (WP_089990716.1 and WP_089990834.1 and WP_089995578.1)

46. Beta-ketoacyl-ACP synthase (2), EC 2.3.1.180
   Acetyl-CoA + H+ + Malonyl-[acyl-carrier protein] → Acetoacetyl-ACP + CO2 + CoA  (cytosol)
   Genes: WP_089989543.1 or WP_089990501.1 or WP_089990716.1 or (WP_089990716.1 and WP_089990834.1)

47. Malonyl-ACP decarboxylase, EC 4.1.1.87
   H+ + Malonyl-[acyl-carrier protein] → Acetyl-ACP + CO2  (cytosol)
   Genes: WP_089989543.1 or WP_089990501.1 or WP_089990716.1 or WP_089990834.1 or WP_089993708.1

48. Acyl-CoA dehydrogenase (dodecanoyl-CoA), EC 1.3.99.3
   Dodecanoyl-CoA (n-C12:0CoA) + FAD → Trans-Dodec-2-enoyl-CoA + FADH2  (cytosol)
   Genes: WP_089989763.1 or WP_089991774.1 or WP_089997179.1

49. 3-hydroxyacyl-CoA dehydratase (3-hydroxydodecanoyl-CoA), EC 4.2.1.74
   (S)-3-Hydroxydodecanoyl-CoA ⇌ Trans-Dodec-2-enoyl-CoA + H2O  (cytosol)
   Genes: WP_089989605.1 or WP_089991233.1 or WP_089995956.1

50. Acyl-CoA dehydrogenase (octadecanoyl-CoA)
   FAD + Stearoyl-CoA (n-C18:0CoA) ⇌ FADH2 + Trans-Octadec-2-enoyl-CoA  (cytosol)
   Genes: WP_089989763.1 or WP_089991774.1 or WP_089997179.1

51. 3-cis-2-trans-enoyl-CoA isomerase, EC 5.3.3.8
   Octadecenoyl-CoA (n-C18:1CoA) ⇌ Trans-Octadec-2-enoyl-CoA  (cytosol)
   Genes: WP_089989605.1 or WP_089991233.1

52. 3-hydroxyacyl-CoA dehydratase (3-hydroxyoctadecanoyl-CoA), EC 4.2.1.134
   (S)-3-Hydroxyoctadecanoyl-CoA ⇌ H2O + Trans-Octadec-2-enoyl-CoA  (cytosol)
   Genes: WP_089989605.1 or WP_089991233.1

53. 3-hydroxyacyl-CoA dehydrogenase (3-oxooctadecanoyl-CoA), peroxisomal, EC 1.1.1.35
   3-Oxooctadecanoyl-CoA + H+ + NADH ⇌ (S)-3-Hydroxyoctadecanoyl-CoA + NAD+  (cytosol)
   Genes: WP_089993085.1 or WP_089997128.1

54. Acetyl-CoA C-acyltransferase (decanoyl-CoA) (r), EC 2.3.1.9
   3-Oxododecanoyl-CoA + CoA → Acetyl-CoA + Decanoyl-CoA (n-C10:0CoA)  (cytosol)
   Genes: WP_089989752.1

55. CDP-Diacylglycerol pyrophostatase (Ecoli)
   H2O + 0.02 CDPdiacylglycerol (E coli) → CMP + 2 H+ + 0.02 Phosphatidate (E.coli)  (cytosol)

56. CDP-Diacylglycerol synthetase (Ecoli)
   CTP + H+ + 0.02 Phosphatidate (E.coli) ⇌ Diphosphate + 0.02 CDPdiacylglycerol (E coli)  (cytosol)
   Genes: WP_089990876.1

57. 3-hydroxyacyl-CoA dehydrogenase (3-oxododecanoyl-CoA), EC 1.1.1.35
   3-Oxododecanoyl-CoA + H+ + NADH ⇌ (S)-3-Hydroxydodecanoyl-CoA + NAD+  (cytosol)
   Genes: WP_089993085.1 or WP_089997128.1

58. 3-hydroxyacyl-CoA dehydrogenase (3-oxododecanoyl-CoA), EC 1.1.1.35
   (S)-3-Hydroxydodecanoyl-CoA + NAD+ → 3-Oxododecanoyl-CoA + H+ + NADH  (cytosol)
   Genes: WP_089993321.1

Genes: WP_089989752.1, WP_089995581.1, WP_089996973.1, WP_089992401.1, WP_089992404.1, WP_089995524.1, WP_089997148.1, WP_089989763.1, WP_089991774.1, WP_089997179.1, WP_089989543.1, WP_089990501.1, WP_089990716.1, WP_089993708.1, WP_089990495.1, WP_089990492.1, WP_089991648.1, WP_089993703.1, WP_089994538.1, WP_089989605.1, WP_089991233.1, WP_089990876.1, WP_089995956.1, WP_089996920.1, WP_089993085.1, WP_089997128.1, WP_089993321.1, WP_089990834.1, WP_089994079.1, WP_089994186.1, WP_089995578.1, WP_089997027.1, WP_089994487.1

Subsystem: Membrane Lipid Metabolism